D-ribose degradation in [Clostridium] methylpentosum DSM 5476

Class: Carbohydrate metabolism. Proteins placed by automatic annotation (unreviewed entries).

Sub-pathway: D-ribose 5-phosphate from beta-D-ribopyranose
Step 2 of 2: ribokinase (EC 2.7.1.15). Genes: rbsK (CLOSTMETH_02687, C0EFP5)
  D-ribose + ATP = D-ribose 5-phosphate + ADP + H(+) [RHEA:13697]
